N(7)-methylguanine-tRNA biosynthesis in Peptoniphilus harei ACS-146-V-Sch2b

Class: tRNA modification. Proteins placed by automatic annotation (unreviewed entries).

Member: tRNA (guanine(46)-N(7))-methyltransferase (EC 2.1.1.33). Genes: trmB (HMPREF9286_1241, E4L0Z1)
  guanosine(46) in tRNA + S-adenosyl-L-methionine = N(7)-methylguanosine(46) in tRNA + S-adenosyl-L-homocysteine [RHEA:42708]
